Methylglyoxal degradation in Marinomonas polaris DSM 16579

Class: Secondary metabolite metabolism. Proteins placed by automatic annotation (unreviewed entries).

Sub-pathway: (R)-lactate from methylglyoxal
Step 2 of 2: hydroxyacylglutathione hydrolase (EC 3.1.2.6). Genes: gloB (SAMN02745753_00375, A0A1M4TTU6)
  an S-(2-hydroxyacyl)glutathione + H2O = a 2-hydroxy carboxylate + glutathione + H(+) [RHEA:21864]

Not placed at a step:
Other members. Genes: SAMN02745753_02512 (A0A1M5DUU5)
